Organism: Pararhodobacter marinus. Proteins placed by automatic annotation (unreviewed entries).

Sub-pathway: N-formimidoyl-L-glutamate from L-histidine
Step 1 of 3: histidine ammonia-lyase (EC 4.3.1.3). Genes: hutH (C4N9_03070, A0A2U2CFT6)
  L-histidine = trans-urocanate + NH4(+) [RHEA:21232]
Step 2 of 3: urocanate hydratase (EC 4.2.1.49). Genes: hutU (C4N9_03060, A0A2U2CFS9)
  4-imidazolone-5-propanoate = trans-urocanate + H2O [RHEA:13101]
Step 3 of 3: imidazolonepropionase (EC 3.5.2.7). Genes: hutI (C4N9_03075, A0A2U2CH18)
  4-imidazolone-5-propanoate + H2O = N-formimidoyl-L-glutamate [RHEA:23660]

Pathway: L-histidine degradation into L-glutamate (amino-acid degradation) in Pararhodobacter marinus.
